One subsystem of 2480810.8 (emmamglass/ProbioticsAndWomensHealth), a genome-scale metabolic model of Pseudoxanthomonas winnipegensis: 13 reactions and 21 genes.
The model file names no subsystems; reactions are grouped by the subsystem or pathway that their identifiers have in BiGG, VMH, KEGG or MetaCyc, so a group may be only a fragment of its pathway.
Gene identifiers with a prefix, such as psd:DSC_01665, appear to be sequence matches in KEGG and can belong to other species.

1. Isocitrate Dehydrogenase (Nadp+), EC 1.1.1.42
   NADP + Isocitrate -> NADPH + CO2 + 2-Oxoglutarate  (cytosol)
   Genes: psd:DSC_01665

2. S-adenosylmethioninamine:cadaverine 3-aminopropyltransferase, EC 2.5.1.16
   Cadaverine + S-Adenosylmethioninamine <-> Aminopropylcadaverine + H+ + 5-Methylthioadenosine  (cytosol)
   Genes: bgf:BC1003_2969 or psd:DSC_00120

3. (5-Glutamyl)-peptide:amino-acid 5-glutamyltransferase, EC 2.3.2.2
   R-S-Glutathione + H2O <-> R-S-Cysteinylglycine + L-Glutamate  (cytosol)
   Genes: xac:XAC0305 or psd:DSC_06365

4. Gamma-Glutamylcysteine Synthetase, EC 6.3.2.2
   ATP + L-Glutamate + L-Cysteine -> gamma-Glutamylcysteine + ADP + Phosphate + H+  (cytosol)
   Genes: fre:Franean1_2292 or sacz:AOT14_07390

5. Glutathione Synthase, EC 6.3.2.3
   ATP + Glycine + gamma-Glutamylcysteine -> ADP + Phosphate + GSH + H+  (cytosol)
   Genes: psd:DSC_05290

6. gamma-L-Glutamyl-L-cysteinyl-glycine:spermidine ligase (ADP-forming), EC 6.3.1.8, 6.3.1.9
   Spermidine + ATP + GSH -> Glutathionylspermidine + ADP + Phosphate + H+  (cytosol)
   Genes: emo:DM558_01575

7. gamma-L-Glutamyl-L-cysteinyl-glycine:spermidine amidase, EC 3.5.1.-, 3.5.1.78
   H2O + Glutathionylspermidine <-> GSH + Spermidine  (cytosol)
   Genes: emo:DM558_01575

8. GLUTATHIONE PEROXIDASE 6, EC 1.11.1.9
   H2O2 + 2 GSH -> 2 H2O + Oxidized glutathione  (cytosol)
   Genes: psd:DSC_07775 or psd:DSC_01130

9. Glutathione Reductase (Nadph), EC 1.6.4.2, 1.8.1.7
   NADPH + H+ + Oxidized glutathione <-> NADP + 2 GSH  (cytosol)
   Genes: psd:DSC_06555

10. Glutathione:L-Amino-Acid 5-Glutamyltransferase, EC 2.3.2.2
   L-Amino acid + GSH <-> (5-L-Glutamyl)-L-amino acid + Cys-Gly  (cytosol)
   Genes: xac:XAC0305 or psd:DSC_06365

11. L-cysteinylglycine dipeptidase, EC 3.4.11.1, 3.4.11.2, 3.4.11.23
   Cys-Gly + H2O <-> L-Cysteine + Glycine  (cytosol)
   Genes: spik:EXU85_02225 or nco:AAW31_09975 or hhy:Halhy_3996 or xtn:FD63_04710 or psd:DSC_02645 or csu:CSUB_C1465 or pbor:BSF38_03558 or theh:G7079_10455 or psd:DSC_14010

12. Cytosol Aminopeptidase, EC 3.4.11.1, 3.4.11.2, 3.4.11.23
   R-S-Cysteinylglycine + H2O <-> Glycine + R-S-Alanine  (cytosol)
   Genes: spik:EXU85_02225 or nco:AAW31_09975 or hhy:Halhy_3996 or xtn:FD63_04710 or psd:DSC_02645 or csu:CSUB_C1465 or pbor:BSF38_03558 or theh:G7079_10455 or psd:DSC_14010

13. Glutathione Gamma-Glutamylaminopeptidase, EC 2.3.2.2, 3.4.19.13
   H2O + GSH <-> L-Glutamate + Cys-Gly  (cytosol)
   Genes: xac:XAC0305 or psd:DSC_06365

Genes: psd:DSC_01665, spik:EXU85_02225, nco:AAW31_09975, hhy:Halhy_3996, xtn:FD63_04710, psd:DSC_02645, csu:CSUB_C1465, pbor:BSF38_03558, theh:G7079_10455, psd:DSC_14010, emo:DM558_01575, bgf:BC1003_2969, psd:DSC_00120, fre:Franean1_2292, sacz:AOT14_07390, psd:DSC_07775, psd:DSC_01130, xac:XAC0305, psd:DSC_06365, psd:DSC_06555, psd:DSC_05290

Subsystem: Glutathione metabolism